Protoporphyrin-IX biosynthesis in Parageobacillus thermantarcticus

Class: Porphyrin-containing compound metabolism. Proteins placed by automatic annotation (unreviewed entries).

Sub-pathway: 5-aminolevulinate from L-glutamyl-tRNA(Glu)
Step 1 of 2: glutamyl-tRNA reductase (EC 1.2.1.70). Genes: hemA (SAMN05192569_1001214, A0A1I0SHG1)
  (S)-4-amino-5-oxopentanoate + tRNA(Glu) + NADP(+) = L-glutamyl-tRNA(Glu) + NADPH + H(+) [RHEA:12344]
Step 2 of 2: glutamate-1-semialdehyde 2,1-aminomutase (EC 5.4.3.8). Genes: hemL (SAMN05192569_1001209, A0A1I0SHE3), hemL (SAMN05192569_102511, A0A1I0TEU9)
  (S)-4-amino-5-oxopentanoate = 5-aminolevulinate [RHEA:14265]

Sub-pathway: 5-aminolevulinate from glycine
Step 1 of 1: 5-aminolevulinate synthase (EC 2.3.1.37). Genes: SAMN05192569_10774 (A0A1I0TY20)
  succinyl-CoA + glycine + H(+) = 5-aminolevulinate + CO2 + CoA [RHEA:12921]

Sub-pathway: coproporphyrinogen-III from 5-aminolevulinate
Step 1 of 4: porphobilinogen synthase (EC 4.2.1.24). Genes: SAMN05192569_1001210 (A0A1I0SHE0)
  2 5-aminolevulinate = porphobilinogen + 2 H2O + H(+) [RHEA:24064]
Step 4 of 4: uroporphyrinogen decarboxylase (EC 4.1.1.37). Genes: hemE (SAMN05192569_100930, A0A1I0T2J3)
  uroporphyrinogen III + 4 H(+) = coproporphyrinogen III + 4 CO2 [RHEA:19865]
